Capns1
Organism: Mus musculus (translated from human by orthology)
Evidence: text mining, prediction, high-throughput screens or automatic expansion of pathway diagrams; not curated as such by hand
Identifier: O88456
Protein name: Calpain small subunit 1

Text-mined or predicted regulation:
Transcription factors without a cited paper, each regulates transcription of Capns1: Egr1, Ets1, Foxp1, Stat1, Tfap2c [PAZAR, DoRothEA confidence D]; Fosl1 [ENCODE-proximal]; Klf5 [ReMap, DoRothEA confidence D]